Nitrogen metabolism in Halomonas desiderata SP1
Subsystem of EMBL GEMs Halomonas desiderata SP1, a genome-scale metabolic model of Halomonas desiderata SP1. It holds 14 reactions and 12 genes.
The model file names no subsystems; reactions are grouped by the subsystem or pathway that their identifiers have in BiGG, VMH, KEGG or MetaCyc, so a group may be only a fragment of its pathway.

reaction | equation | compartment | EC | gene rule | PMID
AGMDA: Agmatine deaminase | Agmatine + H2O => H+ + Ammonium + N-Carbamoylputrescine | cytosol | 3.5.3.12 | WP_086508385.1 | -
CBPAH: N-carbamoylputrescine amidohydrolase | 2 H+ + 2 H2O + N-Carbamoylputrescine => Bicarbonate + Ammonium + Putrescine | cytosol | - | C4S71_RS11835 | -
CYNTAH: Cyanate aminohydrolase | Cyanate + 3 H+ + Bicarbonate => 2 CO2 + Ammonium | cytosol | 4.2.1.104 | cynS | -
ALLTN: Allantoinase | Allantoin + H2O => Allantoate + H+ | cytosol | 3.5.2.5 | puuE | -
GLYCL_2: GLYCL 2 | CO2 + 5,10-Methylenetetrahydrofolate + Nicotinamide adenine dinucleotide - reduced + Ammonium => Glycine + Nicotinamide adenine dinucleotide + 5,6,7,8-Tetrahydrofolate | cytosol | 2.1.2.10 | gcvT | -
NO3R1bpp: Nitrate reductase (Ubiquinol-8) | Ubiquinol-8 [cytosol] + Nitrate [periplasm] => Ubiquinone-8 [cytosol] + H2O [periplasm] + Nitrite [periplasm] | several | - | WP_086508618.1 and C4S71_RS15810 and WP_086508620.1 | -
NO3R2bpp: Nitrate reductase (Menaquinol-8) (periplasm) | Menaquinol 8 [cytosol] + Nitrate [periplasm] => Menaquinone 8 [cytosol] + H2O [periplasm] + Nitrite [periplasm] | several | 1.7.99.4 | WP_086508618.1 and C4S71_RS15810 and WP_086508620.1 | -
NODOx: Nitric oxide dioxygenase | Nicotinamide adenine dinucleotide - reduced + 2 Nitric oxide + 2 O2 => H+ + Nicotinamide adenine dinucleotide + 2 Nitrate | cytosol | 1.14.12.17 | WP_086510560.1 | -
NAR_syn: Ferredoxin-nitrate reductase | 2 H+ + Nitrate + 2 Reduced ferredoxin => H2O + Nitrite + 2 Oxidized ferredoxin | cytosol | 1.7.7.2 | WP_086510963.1 | -
NO3R3pp: Nitrate reductase (Cytochrome c) periplasmic | 4 H+ [cytosol] + Nitrate [cytosol] + 2 Ferrocytochrome C [cytosol] => H2O [cytosol] + Nitrite [cytosol] + 2 H+ [periplasm] + 2 Ferricytochrome c [cytosol] | several | - | - | -
NODOy: Nitric oxide dioxygenase | Nicotinamide adenine dinucleotide phosphate - reduced + 2 Nitric oxide + 2 O2 => H+ + Nicotinamide adenine dinucleotide phosphate + 2 Nitrate | cytosol | 1.14.12.17 | WP_086510560.1 | -
NORZpp: Nitric Oxide reductase (cytochrome b) periplasmic | Menaquinol 8 [cytosol] + 2 Nitric oxide [periplasm] => Menaquinone 8 [cytosol] + H2O [periplasm] + Nitrous oxide [periplasm] | several | - | C4S71_RS12380 | -
TYROXDApp: Tyramine:oxygen oxidoreductase(deaminating)(flavin-containing) (periplasm) | H2O + O2 + Tyramine => 4-Hydroxyphenylacetaldehyde + Hydrogen peroxide + Ammonium | periplasm | 1.4.99.4 | - | -
UGLYCH: Ureidoglycolate hydrolase | 2 H+ + H2O + (-)-Ureidoglycolate => CO2 + Glyoxylate + 2 Ammonium | cytosol | 3.5.3.19 | WP_086510177.1 | -